Galactose metabolism in Chitinophaga polysaccharea

Class: Carbohydrate metabolism. Proteins placed by automatic annotation (unreviewed entries).

Member: UDP-glucose 4-epimerase (EC 5.1.3.2). Genes: FHW36_1011144 (A0A561Q4C4)
  UDP-alpha-D-glucose = UDP-alpha-D-galactose [RHEA:22168]
